A KEGG organism pathway
Organism: Pseudomonas poae (Prokaryotes > Bacteria > other Gammaproteobacteria > Pseudomonas)
Projected from a reference pathway through KEGG orthologs, so not all of it need apply to this organism.

[Reaction sequence 1 (genes listed for only part of it)]
(1) Sulfur-carrier protein => Adenylyl-[sulfur-carrier protein]. Reaction R07459. No gene is listed for this step.
(2) Adenylyl-[sulfur-carrier protein] => Thiocarboxy-[sulfur-carrier protein]. [Enzyme]-S-sulfanylcysteine + Adenylyl-[sulfur-carrier protein] + Reduced acceptor <=> AMP + Thiocarboxy-[sulfur-carrier protein] + [Enzyme]-cysteine + Acceptor (R07461, EC 2.8.1.4). Catalysed by tRNA uracil 4-sulfurtransferase: H045_22610.
(3) New starting compound: Glycine => Iminoglycine. Glycine + Oxygen <=> Iminoglycine + Hydrogen peroxide (R07463, EC 1.4.3.19). Catalysed by glycine oxidase: H045_00710.
(4) 1-Deoxy-D-xylulose 5-phosphate + Iminoglycine + Thiocarboxy-[sulfur-carrier protein] => 2-[(2R,5Z)-2-Carboxy-4-methylthiazol-5(2H)-ylidene]ethyl phosphate. 1-Deoxy-D-xylulose 5-phosphate + Iminoglycine + Thiocarboxy-[sulfur-carrier protein] <=> 2-[(2R,5Z)-2-Carboxy-4-methylthiazol-5(2H)-ylidene]ethyl phosphate + Sulfur-carrier protein + 2 H2O (R10247, EC 2.8.1.10). Catalysed by thiazole synthase: thiG (H045_19290).
(5) 2-[(2R,5Z)-2-Carboxy-4-methylthiazol-5(2H)-ylidene]ethyl phosphate => 2-(2-Carboxy-4-methylthiazol-5-yl)ethyl phosphate. Reaction R09977. No gene is listed for this step.
(6) New starting compound: Aminoimidazole ribotide => 4-Amino-2-methyl-5-(phosphooxymethyl)pyrimidine. Aminoimidazole ribotide + S-Adenosyl-L-methionine <=> 4-Amino-2-methyl-5-(phosphooxymethyl)pyrimidine + 5'-Deoxyadenosine + L-Methionine + Formate + CO (R03472, EC 4.1.99.17). Catalysed by phosphomethylpyrimidine synthase: H045_23310.
(7) 4-Amino-2-methyl-5-(phosphooxymethyl)pyrimidine => 4-Amino-5-hydroxymethyl-2-methylpyrimidine diphosphate. ATP + 4-Amino-2-methyl-5-(phosphooxymethyl)pyrimidine <=> ADP + 4-Amino-5-hydroxymethyl-2-methylpyrimidine diphosphate (R04509, EC 2.7.4.7). Catalysed by hydroxymethylpyrimidine/phosphomethylpyrimidine kinase: H045_17385.
(8) 4-Amino-5-hydroxymethyl-2-methylpyrimidine diphosphate + 2-(2-Carboxy-4-methylthiazol-5-yl)ethyl phosphate => Thiamin monophosphate. 4-Amino-5-hydroxymethyl-2-methylpyrimidine diphosphate + 2-(2-Carboxy-4-methylthiazol-5-yl)ethyl phosphate <=> Thiamin monophosphate + Diphosphate + CO2 (R10712, EC 2.5.1.3). Catalysed by thiamine-phosphate pyrophosphorylase: thiE (H045_17390).
(9) Thiamin monophosphate => Thiamin diphosphate. ATP + Thiamin monophosphate <=> ADP + Thiamin diphosphate (R00617, EC 2.7.4.16). Catalysed by thiamine-monophosphate kinase: H045_17725.

[Reaction sequence 2 (genes listed for only part of it)]
(1) 5-(2-Hydroxyethyl)-4-methylthiazole => 4-Methyl-5-(2-phosphooxyethyl)thiazole. Reaction R04448. No gene is listed for this step.
(2) New starting compound: 4-Amino-5-hydroxymethyl-2-methylpyrimidine => 4-Amino-2-methyl-5-(phosphooxymethyl)pyrimidine. ATP + 4-Amino-5-hydroxymethyl-2-methylpyrimidine <=> ADP + 4-Amino-2-methyl-5-(phosphooxymethyl)pyrimidine (R03471, EC 2.7.1.49). Catalysed by hydroxymethylpyrimidine/phosphomethylpyrimidine kinase: H045_17385.
(3) 4-Amino-2-methyl-5-(phosphooxymethyl)pyrimidine => 4-Amino-5-hydroxymethyl-2-methylpyrimidine diphosphate. Reaction R04509 (H045_17385), as in step 7 of reaction sequence 1.
(4) 4-Amino-5-hydroxymethyl-2-methylpyrimidine diphosphate + 4-Methyl-5-(2-phosphooxyethyl)thiazole => Thiamin monophosphate. 4-Amino-5-hydroxymethyl-2-methylpyrimidine diphosphate + 4-Methyl-5-(2-phosphooxyethyl)thiazole <=> Diphosphate + Thiamin monophosphate (R03223, EC 2.5.1.3). Catalysed by thiamine-phosphate pyrophosphorylase: thiE.

[Further reactions]
Thiamin monophosphate => Thiamine. Thiamin monophosphate + H2O <=> Thiamine + Orthophosphate (R02135, EC 3.1.3.100). Catalysed by ribosome biogenesis GTPase / thiamine phosphate phosphatase: H045_23400.
Thiamin diphosphate => Thiamin monophosphate. Thiamin diphosphate + H2O <=> Thiamin monophosphate + Orthophosphate (R00615, EC 3.6.1.-). Catalysed by ribosome biogenesis GTPase / thiamine phosphate phosphatase: H045_23400.
Thiamin diphosphate => Thiamin triphosphate. Thiamin diphosphate + ADP <=> Thiamin triphosphate + AMP (R11319, EC 2.7.4.3). Catalysed by adenylate kinase: adk (H045_03025).
D-Glyceraldehyde 3-phosphate + Pyruvate => 1-Deoxy-D-xylulose 5-phosphate. Pyruvate + D-Glyceraldehyde 3-phosphate <=> 1-Deoxy-D-xylulose 5-phosphate + CO2 (R05636, EC 2.2.1.7). Catalysed by 1-deoxy-D-xylulose-5-phosphate synthase: H045_17690.
[Enzyme]-cysteine + L-Cysteine => [Enzyme]-S-sulfanylcysteine. [Enzyme]-cysteine + L-Cysteine <=> [Enzyme]-S-sulfanylcysteine + L-Alanine (R07460, EC 2.8.1.7). Catalysed by cysteine desulfurase: H045_05920, H045_16210.

The pathway described above: Thiamine metabolism - Pseudomonas poae
KEGG pathway ppz00730
Class: Metabolism > Metabolism of cofactors and vitamins
